Nitrogen metabolism in unclassified Clostridiales 5 (metagenomic species pangenome msp_0976)
Subsystem of Gut microbiome atlas model msp_0976, a genome-scale metabolic model of unclassified Clostridiales 5 (metagenomic species pangenome msp_0976). It holds 4 reactions.
The model file names no subsystems; reactions are grouped by the subsystem or pathway that their identifiers have in BiGG, VMH, KEGG or MetaCyc, so a group may be only a fragment of its pathway.

reaction | equation | compartment | EC | gene rule | PMID
rxn00388: Nitrile aminohydrolase | 2 H2O + R-CN <-> NH3 + Carboxylic acid | cytosol | 3.5.5.1, 3.5.5.2, 3.5.5.5, 3.5.5.7 | - | -
rxn01016: ATP:carbamate phosphotransferase | ADP + Carbamoylphosphate -> ATP + H+ + Carbamate | cytosol | 2.7.2.2 | - | -
rxn00567: Ferrocytochrome-c:oxygen oxidoreductase | 2 H+ + Nitrite + Cytochrome c2+ -> H2O + Cytochrome c3+ + NO | cytosol | 1.7.2.1 | - | -
rxn03978: ammonia:ferricytochrome-c oxidoreductase | 2 H2O + NH3 + 6 Cytochrome c3+ -> 8 H+ + Nitrite + 6 Cytochrome c2+ | cytosol | 1.7.2.2 | - | -